Pentose phosphate pathway in Microvirga lotononidis

Class: Carbohydrate degradation. Proteins placed by automatic annotation (unreviewed entries).

Sub-pathway: D-ribose 5-phosphate from D-ribulose 5-phosphate (non-oxidative stage)
Step 1 of 1: ribose-5-phosphate isomerase (EC 5.3.1.6). Genes: rpiA (MicloDRAFT_00061530, I4YN85)
  aldehydo-D-ribose 5-phosphate = D-ribulose 5-phosphate [RHEA:14657]

Sub-pathway: D-glyceraldehyde 3-phosphate and beta-D-fructose 6-phosphate from D-ribose 5-phosphate and D-xylulose 5-phosphate (non-oxidative stage)
Step 2 of 3: transaldolase (EC 2.2.1.2). Genes: tal (MicloDRAFT_00036320, I4YSY6)
  D-sedoheptulose 7-phosphate + D-glyceraldehyde 3-phosphate = D-erythrose 4-phosphate + beta-D-fructose 6-phosphate [RHEA:17053]

Sub-pathway: D-ribulose 5-phosphate from D-glucose 6-phosphate (oxidative stage)
Step 1 of 3: glucose-6-phosphate dehydrogenase (NADP(+)) (EC 1.1.1.49); glucose-6-phosphate dehydrogenase [NAD(P)(+)] (EC 1.1.1.363). Genes: zwf (MicloDRAFT_00029370, I4YQZ6), zwf (MicloDRAFT_00030120, I4YR71)
  D-glucose 6-phosphate + NADP(+) = 6-phospho-D-glucono-1,5-lactone + NADPH + H(+) [RHEA:15841]
Step 2 of 3: 6-phosphogluconolactonase (EC 3.1.1.31). Genes: MicloDRAFT_00029380 (I4YQZ7)
  6-phospho-D-glucono-1,5-lactone + H2O = 6-phospho-D-gluconate + H(+) [RHEA:12556]

Not placed at a step:
Other members. Genes: MicloDRAFT_00030130 (I4YR72)
